# Starch and sucrose metabolism - Vibrio mediterranei
KEGG pathway vsh00500
Organism: Vibrio mediterranei (Prokaryotes > Bacteria > other Gammaproteobacteria > Vibrio)
The steps and any description are KEGG's general ones. This genome's genes are matched to them by orthology.
Class: Metabolism > Carbohydrate metabolism

Glycogen biosynthesis, glucose-1P => glycogen/starch (module M00854, complete in this genome)
(1) D-Glucose 1-phosphate => UDP-glucose. UTP + D-Glucose 1-phosphate <=> Diphosphate + UDP-glucose (R00289, EC 2.7.7.9). Catalysed by UTP--glucose-1-phosphate uridylyltransferase: BSZ05_08910; UTP---glucose-1-phosphate uridylyltransferase: BSZ05_13740.
(2) UDP-glucose => Amylose. Reaction R00292. No gene is listed for this step.
(3) From the substrate of step 1: D-Glucose 1-phosphate => ADP-glucose. ATP + D-Glucose 1-phosphate <=> Diphosphate + ADP-glucose (R00948, EC 2.7.7.27). Catalysed by glucose-1-phosphate adenylyltransferase: BSZ05_00830, BSZ05_20955, BSZ05_25660.
(4) ADP-glucose => Amylose. ADP-glucose + Amylose <=> ADP + Amylose (R02421, EC 2.4.1.21). Catalysed by starch synthase: BSZ05_00825.
(5) Amylose <=> Starch (R02110, EC 2.4.1.18). Catalysed by 1,4-alpha-glucan branching enzyme: BSZ05_18415.

Glycogen degradation, glycogen => glucose-6P (module M00855, complete in this genome)
(1) Starch => D-Glucose 1-phosphate. Starch + Orthophosphate <=> Amylose + D-Glucose 1-phosphate (R02111, EC 2.4.1.1). Catalysed by glycogen phosphorylase: BSZ05_18405; 4-alpha-glucanotransferase: BSZ05_18410; pullulanase: BSZ05_23305.
(2) D-Glucose 1-phosphate <=> D-Glucose 6-phosphate (R08639, EC 5.4.2.2). Catalysed by phosphoglucomutase: BSZ05_09985.

Further reactions
Starch => Maltodextrin. Starch + n H2O <=> (n+1) Maltodextrin (R11261, EC 3.2.1.68). Catalysed by isoamylase: BSZ05_26185.
D-Glucose 6-phosphate <=> D-Fructose 6-phosphate (R00771, EC 5.3.1.9). Catalysed by glucose-6-phosphate isomerase: BSZ05_04675; glucose-6-phosphate isomerase, archaeal: BSZ05_19890.
alpha,alpha'-Trehalose 6-phosphate => D-Glucose + D-Glucose 6-phosphate. H2O + alpha,alpha'-Trehalose 6-phosphate <=> D-Glucose + D-Glucose 6-phosphate (R00837, EC 3.2.1.93). Catalysed by trehalose-6-phosphate hydrolase: BSZ05_10080.
alpha,alpha-Trehalose => alpha,alpha'-Trehalose 6-phosphate. alpha,alpha-Trehalose + Protein N(pi)-phospho-L-histidine <=> alpha,alpha'-Trehalose 6-phosphate + Protein histidine (R02780, EC 2.7.1.201). Catalysed by sugar PTS system EIIA component: BSZ05_10525; trehalose PTS system EIIBC or EIIBCA component: BSZ05_10075.
Cellobiose => D-Glucose. Cellobiose + H2O <=> 2 D-Glucose (R00306, EC 3.2.1.21). Catalysed by beta-glucosidase: BSZ05_23995; beta-glucosidase: BSZ05_24170.
Cellobiose => 6-Phospho-beta-D-glucosyl-(1,4)-D-glucose. Protein N(pi)-phospho-L-histidine + Cellobiose <=> Protein histidine + 6-Phospho-beta-D-glucosyl-(1,4)-D-glucose (R11172, EC 2.7.1.205). Catalysed by cellobiose PTS system EIIA component: BSZ05_17580, BSZ05_20620; cellobiose PTS system EIIB component: BSZ05_17575, BSZ05_20630; cellobiose PTS system EIIC component: BSZ05_17570, BSZ05_20625, BSZ05_20635.
6-Phospho-beta-D-glucosyl-(1,4)-D-glucose => D-Glucose 6-phosphate + D-Glucose. 6-Phospho-beta-D-glucosyl-(1,4)-D-glucose + H2O <=> D-Glucose + D-Glucose 6-phosphate (R00839, EC 3.2.1.86). Catalysed by 6-phospho-beta-glucosidase: BSZ05_12690; 6-phospho-beta-glucosidase: BSZ05_17545, BSZ05_17565, BSZ05_24150, BSZ05_24530, BSZ05_24835.
Cellulose => Cellodextrin. Cellulose + H2O <=> Cellulose + Cellodextrin (R11307, EC 3.2.1.4). Catalysed by endoglucanase: BSZ05_24200.
Cellodextrin => Cellobiose + D-Glucose. Cellodextrin + (n-2) H2O <=> (n-2) D-Glucose + Cellobiose (R02887, EC 3.2.1.21). Catalysed by beta-glucosidase: BSZ05_23995; beta-glucosidase: BSZ05_24170.
Cellodextrin <=> Cellobiose (R11308, EC 3.2.1.4). Catalysed by endoglucanase: BSZ05_24200.
Starch <=> Dextrin + Maltose (R02112, EC 3.2.1.1). Catalysed by alpha-amylase: BSZ05_20250, BSZ05_23015, BSZ05_23315.
Maltose => D-Glucose. Maltose + H2O <=> 2 D-Glucose (R00028, EC 3.2.1.20). Catalysed by alpha-glucosidase: BSZ05_01435, BSZ05_18725.
Maltose => Maltose 6'-phosphate. Protein N(pi)-phospho-L-histidine + Maltose <=> Protein histidine + Maltose 6'-phosphate (R04111, EC 2.7.1.208). Catalysed by alpha-glucoside PTS system EIICB component: BSZ05_18850; sugar PTS system EIIA component: BSZ05_10525; maltose/glucose PTS system EIICB component: BSZ05_23530.
Maltose => D-Glucose + Amylose. Amylose + n D-Glucose <=> n Maltose (R05196, EC 2.4.1.25). Catalysed by 4-alpha-glucanotransferase: BSZ05_18410.
Dextrin => D-Glucose. Dextrin + H2O <=> D-Glucose + Dextrin (R01791, EC 3.2.1.10). Catalysed by oligo-1,6-glucosidase: BSZ05_18635, BSZ05_20580.
Maltodextrin => Maltose. Maltodextrin + H2O <=> Maltose (R11262, EC 3.2.1.1). Catalysed by alpha-amylase: BSZ05_20250, BSZ05_23015, BSZ05_23315.
Sucrose 6'-phosphate => Sucrose. Sucrose 6'-phosphate + H2O <=> Sucrose + Orthophosphate (R00805, EC 3.1.3.24). Catalysed by sucrose-6-phosphatase: BSZ05_23475.
Sucrose => D-Glucose + D-Fructose. Sucrose + H2O <=> D-Fructose + D-Glucose (R00801, EC 3.2.1.10, 3.2.1.20, 3.2.1.26). Catalysed by oligo-1,6-glucosidase: BSZ05_18635, BSZ05_20580; alpha-glucosidase: BSZ05_01435, BSZ05_18725; beta-fructofuranosidase: BSZ05_00375, BSZ05_03955, BSZ05_18080.
D-Fructose => D-Fructose 6-phosphate. ATP + D-Fructose <=> ADP + D-Fructose 6-phosphate (R00760, EC 2.7.1.4). Catalysed by fructokinase: BSZ05_19125, BSZ05_24845.
Sucrose => Sucrose 6-phosphate. Sucrose + Protein N(pi)-phospho-L-histidine <=> Sucrose 6-phosphate + Protein histidine (R00811, EC 2.7.1.211). Catalysed by sucrose PTS system EIIBCA or EIIBC component: BSZ05_00370, BSZ05_03960.
Sucrose 6-phosphate => D-Fructose + D-Glucose 6-phosphate. Sucrose 6-phosphate + H2O <=> D-Fructose + D-Glucose 6-phosphate (R03921, EC 3.2.1.26). Catalysed by beta-fructofuranosidase: BSZ05_00375, BSZ05_03955, BSZ05_18080.
Sucrose => D-Fructose + Amylose. Sucrose + Amylose <=> D-Fructose + Amylose (R01823, EC 2.4.1.4). Catalysed by amylosucrase: BSZ05_20245.
Isomaltose => D-Glucose. Isomaltose + H2O <=> alpha-D-Glucose + D-Glucose (R01718, EC 3.2.1.10). Catalysed by oligo-1,6-glucosidase: BSZ05_18635, BSZ05_20580.
beta-D-Glucoside => D-Glucose. beta-D-Glucoside + H2O <=> D-Glucose + ROH (R03527, EC 3.2.1.21). Catalysed by beta-glucosidase: BSZ05_23995; beta-glucosidase: BSZ05_24170.

Compounds on the reference map, across all species
UDP-glucose; D-Glucose; D-Fructose 6-phosphate; Sucrose; D-Glucose 6-phosphate; D-Fructose; D-Glucose 1-phosphate; Cellobiose; Maltose; Isomaltose; Starch; Dextran; GDP-glucose; ADP-glucose; CDP-glucose; beta-D-Glucose 1-phosphate; alpha,alpha'-Trehalose 6-phosphate; Amylose; Dextrin; Cellulose; beta-D-Glucoside; 1,3-beta-D-Glucan; Cyclomaltodextrin; alpha,alpha-Trehalose; alpha-D-Glucose 1,6-bisphosphate; Levanbiose; Cellodextrin; Maltodextrin; Sucrose 6'-phosphate; Maltose 6'-phosphate; (2,1-beta-D-Fructosyl)n; 6-Phospho-beta-D-glucosyl-(1,4)-D-glucose; 3-Ketosucrose; Levan; 1-alpha-D-[(1->4)-alpha-D-Glucosyl](n-1)-alpha-D-glucopyranoside; Sucrose 6-phosphate; alpha-Maltose 1-phosphate

Modules complete in this genome
Glycogen degradation, glycogen => glucose-6P (M00855)
Glycogen biosynthesis, glucose-1P => glycogen/starch (M00854)

Related pathways
Glycolysis / Gluconeogenesis; Mycolic acid biosynthesis; Amino sugar and nucleotide sugar metabolism
